Organism: Davidia involucrata
Source: MapMan bin assignment (PLAZA 5.0)

Essential co-factor components (12):
Dinv04849, Dinv05783, Dinv05874, Dinv13121, Dinv14691, Dinv21517, Dinv32019, Dinv32210, Dinv34053, Dinv37093, Dinv38934, Dinv44692

Regulatory co-factor components (18):
Dinv15839, Dinv17049, Dinv24898, Dinv25487, Dinv28811, Dinv29583, Dinv30636, Dinv30997, Dinv31106, Dinv34288, Dinv35349, Dinv35380, Dinv35525, Dinv38143, Dinv38250, Dinv39736, Dinv42993, Dinv43104

MapMan bin: RNA biosynthesis > organelle machinery > RNA polymerase activities > plastid-encoded RNA polymerase (PEP) complex
Identifier: 15.6.1.2
Parent bin: RNA biosynthesis > organelle machinery > RNA polymerase activities
Child terms with annotated genes: RNA biosynthesis > organelle machinery > RNA polymerase activities > plastid-encoded RNA polymerase (PEP) complex > essential co-factor components (12); RNA biosynthesis > organelle machinery > RNA polymerase activities > plastid-encoded RNA polymerase (PEP) complex > regulatory co-factor components (18)
